One subsystem of EMBL GEMs Ectothiorhodospira haloalkaliphila ATCC 51935, a genome-scale metabolic model of Ectothiorhodospira haloalkaliphila ATCC 51935: 18 reactions and 12 genes.
The model file names no subsystems; reactions are grouped by the subsystem or pathway that their identifiers have in BiGG, VMH, KEGG or MetaCyc, so a group may be only a fragment of its pathway.

1. Homoserine O trans acetylase, EC 2.3.1.31
   Acetyl-CoA + L-Homoserine ⇌ Coenzyme A + O Acetyl L homoserine  (cytosol)
   Genes: WP_051582693.1

2. O acetylhomoserine  thiol  lyase, EC 2.5.1.49
   Hydrogen sulfide + O Acetyl L homoserine → Acetate + H+ + L-Homocysteine  (cytosol)
   Genes: WP_025280483.1 or WP_025282960.1

3. Adenosylhomocysteinase, EC 3.3.1.1
   S-Adenosyl-L-homocysteine + H2O ⇌ Adenosine + L-Homocysteine  (cytosol)
   Genes: WP_025282736.1

4. Methionine synthase, EC 2.1.1.13
   5-Methyltetrahydrofolate + L-Homocysteine → H+ + L-Methionine + 5,6,7,8-Tetrahydrofolate  (cytosol)
   Genes: WP_025281464.1

5. Methionine adenosyltransferase, EC 2.5.1.6
   ATP + H2O + L-Methionine → S-Adenosyl-L-methionine + Phosphate + Diphosphate  (cytosol)
   Genes: WP_025281111.1

6. Cytosine 5 methyltransferase, EC 2.1.1.37
   S-Adenosyl-L-methionine + Cytosine ⇌ S-Adenosyl-L-homocysteine + H+ + 5-Methylcytosine  (cytosol)

7. Methionine g lyase, EC 4.4.1.11
   H2O + L-Methionine → 2-Oxobutanoate + Ammonium + Methanethiol  (cytosol)
   Genes: WP_084307101.1

8. Methionine oxidation (spontaneous)
   Hydrogen peroxide + L-Methionine → H2O + L-Methionine Sulfoxide  (cytosol)
   Genes: none (spontaneous)

9. L-methionine-S-oxide reductase, EC 1.8.4.14
   L-Methionine Sulfoxide + Reduced thioredoxin → H2O + L-Methionine + Oxidized thioredoxin  (cytosol)
   Genes: (WP_025280212.1 and WP_025280414.1) or (WP_025280212.1 and WP_025280754.1)

10. Methionine oxidation 2 (spontaneous)
   Hydrogen peroxide + L-Methionine → H2O + L-methionine-R-sulfoxide  (cytosol)
   Genes: none (spontaneous)

11. L-methionine-R-sulfoxide reductase, EC 1.8.4.14
   L-methionine-R-sulfoxide + Reduced thioredoxin → H2O + L-Methionine + Oxidized thioredoxin  (cytosol)
   Genes: WP_025281448.1 or (WP_025280414.1 and WP_025281448.1) or (WP_025280754.1 and WP_025281448.1)

12. METS, EC 2.1.1.13
   5-Methyltetrahydrofolate + L-Homocysteine → L-Methionine + 5,6,7,8-Tetrahydrofolate  (cytosol)
   Genes: WP_025281464.1

13. Metb1, EC 2.5.1.48
   L-Cysteine + O Acetyl L homoserine → Acetate + L-Cystathionine + H+  (cytosol)
   Genes: WP_025282960.1

14. Cystathionine g lyase, EC 4.4.1.1
   L-Cystathionine + H2O → 2-Oxobutanoate + L-Cysteine + Ammonium  (cytosol)
   Genes: WP_025282960.1

15. O-succinylhomoserine lyase (L-cysteine), EC 2.5.1.48
   L-Cysteine + O-Succinyl-L-homoserine → L-Cystathionine + H+ + Succinate  (cytosol)
   Genes: WP_025282960.1 or (WP_025282960.1 and WP_084307101.1)

16. Homoserine O-succinyltransferase, EC 2.3.1.46
   L-Homoserine + Succinyl-CoA → Coenzyme A + O-Succinyl-L-homoserine  (cytosol)
   Genes: WP_025280455.1

17. O-succinylhomoserine lyase (H2S), EC 2.5.1.48
   Hydrogen sulfide + O-Succinyl-L-homoserine → H+ + L-Homocysteine + Succinate  (cytosol)
   Genes: WP_025282960.1

18. O succinylhomoserine lyase  elimination   reversible, EC 4.2.99.9
   H2O + O-Succinyl-L-homoserine → 2-Oxobutanoate + H+ + Ammonium + Succinate  (cytosol)
   Genes: WP_025282960.1 or (WP_025282960.1 and WP_084307101.1)

Genes: WP_025282736.1, WP_025280483.1, WP_025282960.1, WP_051582693.1, WP_025280455.1, WP_025281111.1, WP_084307101.1, WP_025281464.1, WP_025280212.1, WP_025280414.1, WP_025280754.1, WP_025281448.1

Subsystem: Methionine Metabolism